# RNA > regulation of transcription > JUMONJI family

Organism: Eucalyptus grandis
Source: MapMan bin assignment (MapMan 3, Phytozome 201)

Genes assigned to this bin (13):
- EUGRSUZ_L02616
- LOC104417855 (2-oxoglutarate and iron-dependent oxygenase JMJD4)
- LOC104421557 (lysine-specific demethylase JMJ30)
- LOC104421663 (lysine-specific demethylase 5A)
- LOC104426201 (lysine-specific demethylase REF6)
- LOC104426632 (hypoxia-inducible factor 1-alpha inhibitor)
- LOC104428007 (putative lysine-specific demethylase JMJ16)
- LOC104432534 (putative lysine-specific demethylase JMJ16)
- LOC104441241 (lysine-specific demethylase JMJ18)
- LOC104442044 (lysine-specific demethylase JMJ706)
- LOC104454230 (probable lysine-specific demethylase ELF6)
- XM_030644481.1
- XM_030647802.1

Identifier: 27.3.57
Parent bin: RNA > regulation of transcription
